Pathway: Homologous recombination - Aegicerorhabdus qinzhovensis
KEGG pathway aqn03440
Organism: Aegicerorhabdus qinzhovensis (Prokaryotes > Bacteria > other Gammaproteobacteria > Aegicerorhabdus)
Projected from a reference pathway through KEGG orthologs, so not all of it need apply to this organism.
Only part of this genome's gene assignments is listed here.
Class: Genetic Information Processing > Replication and repair

Homologous recombination (HR) is essential for the accurate repair of DNA double-strand breaks (DSBs), potentially lethal lesions. HR takes place in the late S-G2 phase of the cell cycle and involves the generation of a single-stranded region of DNA, followed by strand invasion, formation of a Holliday junction, DNA synthesis using the intact strand as a template, branch migration and resolution. It is investigated that RecA/Rad51 family proteins play a central role. The breast cancer susceptibility protein Brca2 and the RecQ helicase BLM (Bloom syndrome mutated) are tumor suppressors that maintain genome integrity, at least in part, through HR.

[Genes]
* polA (WDB71_15375): DNA polymerase I [K02335; EC 2.7.7.7]
* recG (WDB71_00295): ATP-dependent DNA helicase RecG [K03655; EC 5.6.2.4]
